A KEGG organism pathway
Organism: Sneathiella marina (Prokaryotes > Bacteria > Alphaproteobacteria > Sneathiella)
Projected from a reference pathway through KEGG orthologs, so not all of it need apply to this organism.

Reactions:
  L-Methionine => S-Adenosyl-L-methionine. Orthophosphate + Diphosphate + S-Adenosyl-L-methionine <=> ATP + L-Methionine + H2O (R00177, EC 2.5.1.6). Catalysed by S-adenosylmethionine synthetase: metK (NBZ79_18820).
  3-Dehydroshikimate => 3,5-Dehydroshikimate. 3-Dehydroshikimate + NADP+ <=> 3,5-Dehydroshikimate + NADPH + H+ (R12885, EC 1.1.1.25). Catalysed by shikimate dehydrogenase: NBZ79_00180.

The pathway described above: Biosynthesis of various plant secondary metabolites - Sneathiella marina
KEGG pathway snea00999
Class: Metabolism > Biosynthesis of other secondary metabolites
